Pathway: Valine, leucine and isoleucine biosynthesis - Paramagnetospirillum magneticum
KEGG pathway mag00290
Organism: Paramagnetospirillum magneticum (Prokaryotes > Bacteria > Alphaproteobacteria > Paramagnetospirillum)
Projected from a reference pathway through KEGG orthologs, so not all of it need apply to this organism.
Class: Metabolism > Amino acid metabolism

Valine/isoleucine biosynthesis, pyruvate => valine / 2-oxobutanoate => isoleucine (module M00019, complete in this genome)
(1) Pyruvate => (S)-2-Acetolactate. (S)-2-Acetolactate + CO2 <=> 2 Pyruvate (R00226, EC 2.2.1.6). Catalysed by acetolactate synthase I/II/III large subunit: amb0792, amb2550, amb3507; acetolactate synthase I/III small subunit: amb3508.
(2) (S)-2-Acetolactate <=> 3-Hydroxy-3-methyl-2-oxobutanoic acid (R05071, EC 1.1.1.86). Catalysed by ketol-acid reductoisomerase: amb3509.
(3) 3-Hydroxy-3-methyl-2-oxobutanoic acid <=> (R)-2,3-Dihydroxy-3-methylbutanoate. (R)-2,3-Dihydroxy-3-methylbutanoate + NADP+ <=> 3-Hydroxy-3-methyl-2-oxobutanoic acid + NADPH + H+ (R04440, EC 1.1.1.86). Catalysed by ketol-acid reductoisomerase: amb3509.
- Alternative to steps 2-3: (S)-2-Acetolactate => (R)-2,3-Dihydroxy-3-methylbutanoate. (R)-2,3-Dihydroxy-3-methylbutanoate + NADP+ <=> (S)-2-Acetolactate + NADPH + H+ (R04439, EC 1.1.1.86). Catalysed by ketol-acid reductoisomerase: amb3509.
(4) (R)-2,3-Dihydroxy-3-methylbutanoate => 3-Methyl-2-oxobutanoic acid. (R)-2,3-Dihydroxy-3-methylbutanoate <=> 3-Methyl-2-oxobutanoic acid + H2O (R04441, EC 4.2.1.9). Catalysed by dihydroxy-acid dehydratase: amb2536.
(5) 3-Methyl-2-oxobutanoic acid => L-Valine. L-Valine + 2-Oxoglutarate <=> 3-Methyl-2-oxobutanoic acid + L-Glutamate (R01214, EC 2.6.1.42). Catalysed by branched-chain amino acid aminotransferase: amb0551.
(6) New starting compound: 2-Oxobutanoate => (S)-2-Aceto-2-hydroxybutanoate. Pyruvate + 2-Oxobutanoate <=> (S)-2-Aceto-2-hydroxybutanoate + CO2 (R08648, EC 2.2.1.6). Catalysed by acetolactate synthase I/II/III large subunit: amb0792, amb2550, amb3507; acetolactate synthase I/III small subunit: amb3508.
(7) (S)-2-Aceto-2-hydroxybutanoate <=> (R)-3-Hydroxy-3-methyl-2-oxopentanoate (R05069, EC 1.1.1.86). Catalysed by ketol-acid reductoisomerase: amb3509.
(8) (R)-3-Hydroxy-3-methyl-2-oxopentanoate <=> (R)-2,3-Dihydroxy-3-methylpentanoate. (R)-2,3-Dihydroxy-3-methylpentanoate + NADP+ <=> (R)-3-Hydroxy-3-methyl-2-oxopentanoate + NADPH + H+ (R05068, EC 1.1.1.86). Catalysed by ketol-acid reductoisomerase: amb3509.
(9) (R)-2,3-Dihydroxy-3-methylpentanoate => (S)-3-Methyl-2-oxopentanoic acid. (R)-2,3-Dihydroxy-3-methylpentanoate <=> (S)-3-Methyl-2-oxopentanoic acid + H2O (R05070, EC 4.2.1.9). Catalysed by dihydroxy-acid dehydratase: amb2536.
(10) (S)-3-Methyl-2-oxopentanoic acid => L-Isoleucine. L-Isoleucine + 2-Oxoglutarate <=> (S)-3-Methyl-2-oxopentanoic acid + L-Glutamate (R02199, EC 2.6.1.42). Catalysed by branched-chain amino acid aminotransferase: amb0551.

Leucine biosynthesis, 2-oxoisovalerate => 2-oxoisocaproate (module M00432, complete in this genome)
(1) 3-Methyl-2-oxobutanoic acid + Acetyl-CoA => alpha-Isopropylmalate. alpha-Isopropylmalate + CoA <=> Acetyl-CoA + 3-Methyl-2-oxobutanoic acid + H2O (R01213, EC 2.3.3.13). Catalysed by 2-isopropylmalate synthase: amb2130, amb3468, amb3512.
(2) alpha-Isopropylmalate <=> (2R,3S)-3-Isopropylmalate. alpha-Isopropylmalate <=> 2-Isopropylmaleate + H2O (R03968, EC 4.2.1.33). Catalysed by 3-isopropylmalate/(R)-2-methylmalate dehydratase large subunit: amb4067; 3-isopropylmalate/(R)-2-methylmalate dehydratase small subunit: amb4068. Then: (2R,3S)-3-Isopropylmalate <=> 2-Isopropylmaleate + H2O (R04001, EC 4.2.1.33). Catalysed by 3-isopropylmalate/(R)-2-methylmalate dehydratase large subunit: amb4067; 3-isopropylmalate/(R)-2-methylmalate dehydratase small subunit: amb4068.
(3) (2R,3S)-3-Isopropylmalate => 4-Methyl-2-oxopentanoate. (2R,3S)-3-Isopropylmalate + NAD+ <=> (2S)-2-Isopropyl-3-oxosuccinate + NADH + H+ (R04426, EC 1.1.1.85). Catalysed by 3-isopropylmalate dehydrogenase: amb4069. Then: 4-Methyl-2-oxopentanoate + CO2 <=> (2S)-2-Isopropyl-3-oxosuccinate (R01652). Non-enzymatic.

Isoleucine biosynthesis, pyruvate => 2-oxobutanoate (module M00535, partly present)
(1) Pyruvate => (R)-2-Methylmalate. Reaction R07399. No gene is listed for this step.
(2) (R)-2-Methylmalate => 2-Methylmaleate. (R)-2-Methylmalate <=> 2-Methylmaleate + H2O (R03896, EC 4.2.1.35). Catalysed by 3-isopropylmalate/(R)-2-methylmalate dehydratase large subunit: amb4067; 3-isopropylmalate/(R)-2-methylmalate dehydratase small subunit: amb4068.
(3) 2-Methylmaleate => D-erythro-3-Methylmalate. 2-Methylmaleate + H2O <=> D-erythro-3-Methylmalate (R03898, EC 4.2.1.35). Catalysed by 3-isopropylmalate/(R)-2-methylmalate dehydratase large subunit: amb4067; 3-isopropylmalate/(R)-2-methylmalate dehydratase small subunit: amb4068.
(4) D-erythro-3-Methylmalate => 2-Oxobutanoate. 2-Oxobutanoate + CO2 + NADH + H+ <=> D-erythro-3-Methylmalate + NAD+ (R00994, EC 1.1.1.85). Catalysed by 3-isopropylmalate dehydrogenase: amb4069.

Further reactions
- L-Leucine <=> 4-Methyl-2-oxopentanoate. L-Leucine + 2-Oxoglutarate <=> 4-Methyl-2-oxopentanoate + L-Glutamate (R01090, EC 2.6.1.42). Catalysed by branched-chain amino acid aminotransferase: amb0551.

Modules complete in this genome
- Valine/isoleucine biosynthesis, pyruvate => valine / 2-oxobutanoate => isoleucine (M00019)
- Leucine biosynthesis, 2-oxoisovalerate => 2-oxoisocaproate (M00432)
